Organism: Acidiplasma sp., genome GCF_031201125.1 (Thermoplasmatota); 16 of 20 orthologous groups of one pathway present.

- PurF, Glutamine phosphoribosylpyrophosphate amidotransferase (COG0034; EC 2.4.2.14): RE470_RS06580 (WP_048101745.1, 465 aa)
  5-phospho-beta-D-ribosylamine + L-glutamate + diphosphate = 5-phospho-alpha-D-ribose 1-diphosphate + L-glutamine + H2O
- PurD, Phosphoribosylamine-glycine ligase (COG0151; EC 6.3.4.13): RE470_RS03485 (WP_048100992.1, 434 aa)
  5-phospho-beta-D-ribosylamine + glycine + ATP = N(1)-(5-phospho-beta-D-ribosyl)glycinamide + ADP + phosphate + H(+)
- PurN, Folate-dependent phosphoribosylglycinamide formyltransferase (COG0299; EC 2.1.2.2): RE470_RS04840 (WP_048101922.1, 202 aa)
  N(1)-(5-phospho-beta-D-ribosyl)glycinamide + (6R)-10-formyltetrahydrofolate = N(2)-formyl-N(1)-(5-phospho-beta-D-ribosyl)glycinamide + (6S)-5,6,7,8-tetrahydrofolate + H(+)
- PurL1, Phosphoribosylformylglycinamidine (FGAM) synthase, synthetase domain (COG0046; EC 6.3.5.3): RE470_RS02840 (WP_048102208.1, 753 aa)
  N(2)-formyl-N(1)-(5-phospho-beta-D-ribosyl)glycinamide + L-glutamine + ATP + H2O = 2-formamido-N(1)-(5-O-phospho-beta-D-ribosyl)acetamidine + L-glutamate + ADP + phosphate + H(+)
- PurL2, Phosphoribosylformylglycinamidine (FGAM) synthase, glutamine amidotransferase domain (COG0047; EC 6.3.5.3): RE470_RS07720 (WP_082180449.1, 262 aa)
  N(2)-formyl-N(1)-(5-phospho-beta-D-ribosyl)glycinamide + L-glutamine + ATP + H2O = 2-formamido-N(1)-(5-O-phospho-beta-D-ribosyl)acetamidine + L-glutamate + ADP + phosphate + H(+)
- PurS, Phosphoribosylformylglycinamidine (FGAM) synthase, PurS subunit (COG1828; EC 6.3.5.3): RE470_RS02835 (WP_048102209.1, 80 aa)
  N(2)-formyl-N(1)-(5-phospho-beta-D-ribosyl)glycinamide + L-glutamine + ATP + H2O = 2-formamido-N(1)-(5-O-phospho-beta-D-ribosyl)acetamidine + L-glutamate + ADP + phosphate + H(+)
- PurM, Phosphoribosylaminoimidazole (AIR) synthetase (COG0150; EC 6.3.3.1): RE470_RS05765 (WP_048102077.1, 335 aa)
  2-formamido-N(1)-(5-O-phospho-beta-D-ribosyl)acetamidine + ATP = 5-amino-1-(5-phospho-beta-D-ribosyl)imidazole + ADP + phosphate + H(+)
- PurK, Phosphoribosylaminoimidazole carboxylase (NCAIR synthetase) (COG0026; EC 6.3.4.18): RE470_RS01855 (WP_048102384.1, 361 aa)
  5-amino-1-(5-phospho-beta-D-ribosyl)imidazole + hydrogencarbonate + ATP = 5-carboxyamino-1-(5-phospho-D-ribosyl)imidazole + ADP + phosphate + 2 H(+)
- PurE, Phosphoribosylcarboxyaminoimidazole (NCAIR) mutase (COG0041; EC 5.4.99.18): RE470_RS01850 (WP_048102383.1, 155 aa)
  5-carboxyamino-1-(5-phospho-D-ribosyl)imidazole + H(+) = 5-amino-1-(5-phospho-D-ribosyl)imidazole-4-carboxylate
- PurC, Phosphoribosylaminoimidazole-succinocarboxamide (SAICAR) synthase (COG0152; EC 6.3.2.6): RE470_RS03320 (WP_048100966.1, 294 aa)
  5-amino-1-(5-phospho-D-ribosyl)imidazole-4-carboxylate + L-aspartate + ATP = (2S)-2-[5-amino-1-(5-phospho-beta-D-ribosyl)imidazole-4-carboxamido]succinate + ADP + phosphate + 2 H(+)
- PurB, Adenylosuccinate lyase (COG0015; EC 4.3.2.2): RE470_RS02895 (WP_048102564.1, 455 aa)
  (1) N(6)-(1,2-dicarboxyethyl)-AMP = fumarate + AMP. (2) (2S)-2-[5-amino-1-(5-phospho-beta-D-ribosyl)imidazole-4-carboxamido]succinate = 5-amino-1-(5-phospho-beta-D-ribosyl)imidazole-4-carboxamide + fumarate
- PurH, Phosphoribosylaminoimidazolecarboxamide formyltransferase (AICAR transformylase) (COG0138; EC 2.1.2.3): RE470_RS03540 (WP_048101001.1, 500 aa)
  (6R)-10-formyltetrahydrofolate + 5-amino-1-(5-phospho-beta-D-ribosyl)imidazole-4-carboxamide = 5-formamido-1-(5-phospho-D-ribosyl)imidazole-4-carboxamide + (6S)-5,6,7,8-tetrahydrofolate
- PurA, Adenylosuccinate synthase (COG0104; EC 6.3.4.4): RE470_RS04250 (WP_048100808.1, 424 aa)
  IMP + L-aspartate + GTP = N(6)-(1,2-dicarboxyethyl)-AMP + GDP + phosphate + 2 H(+)
- GuaB, IMP dehydrogenase/GMP reductase (COG0516; EC 1.1.1.205): RE470_RS05240 (WP_048101993.1, 484 aa)
  IMP + NAD(+) + H2O = XMP + NADH + H(+)
- GuaA1, GMP synthase, glutamine amidotransferase domain (COG0518; EC 6.3.5.2): RE470_RS03720 (WP_048100900.1, 187 aa)
  XMP + L-glutamine + ATP + H2O = GMP + L-glutamate + AMP + diphosphate + 2 H(+)
- GuaA2, GMP synthase, PP-ATPase domain/subunit (COG0519; EC 6.3.5.2): RE470_RS05185 (WP_048101984.1, 307 aa)
  XMP + L-glutamine + ATP + H2O = GMP + L-glutamate + AMP + diphosphate + 2 H(+)
Not found in this genome: PurT (COG0027), PurU (COG0788), PurP (COG1759), PurO (COG3363)

Pathway or system: Purine biosynthesis.
